A KEGG organism pathway
Organism: Stigmatella aurantiaca (Prokaryotes > Bacteria > Myxococcota > Stigmatella)
The steps and any description are KEGG's general ones. This genome's genes are matched to them by orthology.

## Reactions
Homogentisate => 4-Maleylacetoacetate. Homogentisate + Oxygen <=> 4-Maleylacetoacetate (R02519, EC 1.13.11.5). Catalysed by homogentisate 1,2-dioxygenase: hgo (STAUR_1463).
4-Maleylacetoacetate <=> 4-Fumarylacetoacetate (R03181, EC 5.2.1.2). Catalysed by maleylacetoacetate isomerase: maiA (STAUR_1461).
4-Fumarylacetoacetate => Fumarate + Acetoacetate. Acetoacetate + Fumarate <=> 4-Fumarylacetoacetate + H2O (R01364, EC 3.7.1.2). Catalysed by fumarylacetoacetate (FAA) hydrolase: STAUR_1460.
Acrylamide => Acrylic acid. Acrylic acid + Ammonia <=> Acrylamide + H2O (R05551, EC 3.5.1.4). Catalysed by amidase: STAUR_1660, STAUR_4161.
2-Phenylacetamide => Phenylacetic acid. 2-Phenylacetamide + H2O <=> Phenylacetic acid + Ammonia (R02540, EC 3.5.1.4). Catalysed by amidase: STAUR_1660, STAUR_4161.

## Other genes on the map
gctA (STAUR_1341): Glutaconate CoA-transferase, subunit
STAUR_8158: Glutaconate CoA-transferase family, subunit
gctB (STAUR_1340): 3-oxoadipate CoA-transferase subunit
STAUR_8159: Glutaconate CoA-transferase family, subunit

The pathway described above: Styrene degradation - Stigmatella aurantiaca
KEGG pathway sur00643
Class: Metabolism > Xenobiotics biodegradation and metabolism
